# Predicted complex CYB561-DPEP1-GBA2-GPR137
Organism: Homo sapiens
Complex Portal accession: CPX-15712

Components:
1. DPEP1 (Dipeptidase 1, UniProt P16444)
2. CYB561 (Transmembrane ascorbate-dependent reductase CYB561, UniProt P49447)
3. GPR137 (Integral membrane protein GPR137, UniProt Q96N19)
4. GBA2 (Non-lysosomal glucosylceramidase, UniProt Q9HCG7)

hu.MAP: huMAP3_14361.1
Evidence: machine learning method evidence used in automatic assertion (ECO:0008004)